Polypeptide chain elongation in Pseudoduganella armeniaca

Class: Protein biosynthesis. Proteins placed by automatic annotation (unreviewed entries).

Other members. Genes: efp (C9I28_19610, A0A2R4CDA7)
